Organism: Anthoceros agrestis
Source: MapMan bin assignment (PLAZA 5.0)

Genes assigned to this bin (1):
- AagrBONN_evm.TU.Sc2ySwM_362.2863

MapMan bin: Protein homeostasis > proteolysis > metallopeptidase activities > carboxypeptidase activities > M14-class carboxypeptidase
Identifier: 19.4.5.7.1
Parent bin: Protein homeostasis > proteolysis > metallopeptidase activities > carboxypeptidase activities
